# ABC transporters - Burkholderia anthina
KEGG pathway bann02010
Organism: Burkholderia anthina (Prokaryotes > Bacteria > Betaproteobacteria > Burkholderia)
Genes are placed on KEGG's reference pathway by orthology. The organism may not use every step.
Only part of this genome's gene assignments is listed here.
Class: Environmental Information Processing > Membrane transport

Interactions and regulation (reference wiring, genes placed by orthology)
* Sulfate/Thiosulfate is linked to the complex of cysW + cysT + JFN94_15085 [cysP] (relation type not given).
* Orthophosphate is linked to the complex of pstB + pstA + pstC + pstS (relation type not given).
* L-Lysine/L-Arginine/L-Ornithine is linked to the complex of JFN94_21245 [argT] + JFN94_21250 [hisQ] + JFN94_05720 [hisM] (relation type not given).
* L-Histidine is linked to the complex of JFN94_21250 [hisQ] + JFN94_05720 [hisM] (relation type not given).
* Taurine is linked to tauA (relation type not given).
* Alkanesulfonate is linked to JFN94_22835 [ssuA] (relation type not given).
* L-Glutamate/L-Aspartate is linked to gltK (relation type not given).
* Lipo-oligosaccharide is linked to nodI (relation type not given).
* Molybdate is linked to the complex of modB + modA (relation type not given).
* L-Cystine is linked to JFN94_28410 [tcyB] (relation type not given).
* Lipoprotein is linked to lolD (relation type not given).
* Putrescine is linked to the complex of JFN94_08860 [potI]/JFN94_15320 [potI] + potA + JFN94_15315 [potH] (relation type not given).
* 2-Aminoethylphosphonate is linked to the complex of phnV + phnT + phnS (relation type not given).
* Lipopolysaccharide is linked to the complex of lptB + lptG + lptF (relation type not given).
* Maltose/Maltodextrin is linked to ugpC/JFN94_28610 [malK] (relation type not given).
* Betaine/Choline/L-Proline is linked to the complex of choW + JFN94_29635 [proX] (relation type not given).
* Betaine/Choline/L-Proline is linked to JFN94_29730 [opuC] (relation type not given).
* Galactose oligosaccharide/Cyclomaltodextrin/Maltodextrin is linked to ugpC/JFN94_28610 [malK] (relation type not given).
* L-Valine/L-Leucine/L-Isoleucine is linked to the complex of JFN94_00405 [livF] group (JFN94_00405 [livF], JFN94_00440 [livF], JFN94_07225 [livF], JFN94_12830 [livF], JFN94_20620 [livF], JFN94_29115 [livF]) + livG group (livG, JFN94_00400 [livG], JFN94_00435 [livG], JFN94_07220 [livG], JFN94_12835 [livG], JFN94_20615 [livG]) + JFN94_00435 [livG] group (JFN94_00435 [livG], JFN94_20610 [livH], JFN94_00420 [livM], JFN94_07215 [livM], JFN94_12840 [livM], JFN94_29125 [livM]) + livH group (livH, JFN94_00415 [livH], JFN94_00430 [livH], JFN94_07210 [livH], JFN94_12845 [livH], JFN94_20610 [livH]) + JFN94_00410 [livK] group (JFN94_00410 [livK], JFN94_00425 [livK], JFN94_00545 [livK], JFN94_00950 [livK], JFN94_05665 [livK], JFN94_11595 [livK], JFN94_12750 [livK], JFN94_16895 [livK], JFN94_19195 [livK], JFN94_20175 [livK], JFN94_20605 [livK], JFN94_23315 [livK], JFN94_23750 [livK], JFN94_24465 [livK], JFN94_27875 [livK], JFN94_29135 [livK]) (relation type not given).
* Melibiose/Raffinose/Isomaltotriose is linked to ugpC (relation type not given).
* Mannitol/D-Sorbitol is linked to ugpC/JFN94_28610 [malK] (relation type not given).
* D-Methionine is linked to JFN94_05115 [metN] (relation type not given).
* Urea is linked to the complex of urtE + urtD + urtC + urtB + urtA (relation type not given).
* Sucrose/Maltose/alpha,alpha-Trehalose is linked to ugpC (relation type not given).
* Oligopeptide is linked to the complex of JFN94_17740 [oppF] + JFN94_17745 [oppD] + JFN94_17750 [oppC] + JFN94_17755 [oppB] + JFN94_17760 [oppA] (relation type not given).
* Dipeptide/Heme/5-Aminolevulinate is linked to the complex of JFN94_15540 [dppD] + JFN94_15555 [dppA] (relation type not given).
* alpha,alpha-Trehalose/Maltose is linked to ugpC/JFN94_28610 [malK] (relation type not given).
* Glutathione is linked to the complex of gsiD + gsiC + gsiB (relation type not given).
* Cellobiose is linked to ugpC (relation type not given).
* alpha-1,5-L-Arabinobiose/alpha-1,5-L-Arabinotriose/alpha-1,5-L-Arabinotetraose is linked to ugpC (relation type not given).
* Chitobiose is linked to ugpC (relation type not given).
* Phospholipid is linked to JFN94_14865 [mlaE] (relation type not given).
* Fe(III)hydroxamate is linked to fhuB (relation type not given).
* D-Glucose/D-Mannose is linked to ugpC (relation type not given).
* L-Arabinose is linked to the complex of araG + araH (relation type not given).
* AI-2/D-Ribose/D-Xylose is linked to JFN94_07835 [rbsB] (relation type not given).
* sn-Glycerol 3-phosphate is linked to the complex of ugpE + ugpA + ugpB (relation type not given).

Genes
* JFN94_00400: ABC transporter ATP-binding protein [K01995]
* JFN94_00435: branched-chain amino acid ABC transporter ATP-binding protein/permease [K01995, K01998]
* JFN94_07220: ABC transporter ATP-binding protein [K01995]
* JFN94_12835: ABC transporter ATP-binding protein [K01995]
* JFN94_20615: ABC transporter ATP-binding protein [K01995]
* livG (JFN94_29120): high-affinity branched-chain amino acid ABC transporter ATP-binding protein LivG [K01995]
* JFN94_00405: ABC transporter ATP-binding protein [K01996]
* JFN94_00440: ABC transporter ATP-binding protein [K01996]
* JFN94_07225: ABC transporter ATP-binding protein [K01996]
* JFN94_12830: ABC transporter ATP-binding protein [K01996]
* JFN94_20620: ABC transporter ATP-binding protein [K01996]
* JFN94_29115: ABC transporter ATP-binding protein [K01996]
* JFN94_00415: branched-chain amino acid ABC transporter permease [K01997]
* JFN94_00430: branched-chain amino acid ABC transporter permease [K01997]
* JFN94_07210: branched-chain amino acid ABC transporter permease [K01997]
* JFN94_12845: branched-chain amino acid ABC transporter permease [K01997]
* JFN94_20610: ABC transporter permease [K01997, K01998]
* livH (JFN94_29130): high-affinity branched-chain amino acid ABC transporter permease LivH [K01997]
* JFN94_00420: branched-chain amino acid ABC transporter permease [K01998]
* JFN94_07215: branched-chain amino acid ABC transporter permease [K01998]
* JFN94_12840: ABC transporter ATP-binding protein [K01998]
* JFN94_29125: high-affinity branched-chain amino acid ABC transporter permease LivM [K01998]
* JFN94_00410: ABC transporter substrate-binding protein [K01999]
* JFN94_00425: ABC transporter substrate-binding protein [K01999]
* JFN94_00545: branched-chain amino acid ABC transporter substrate-binding protein [K01999]
* JFN94_00950: branched-chain amino acid ABC transporter substrate-binding protein [K01999]
* JFN94_05665: branched-chain amino acid ABC transporter substrate-binding protein [K01999]
* JFN94_11595: branched-chain amino acid ABC transporter substrate-binding protein [K01999]
* JFN94_12750: ABC transporter substrate-binding protein [K01999]
* JFN94_16895: branched-chain amino acid ABC transporter substrate-binding protein [K01999]
* JFN94_19195: branched-chain amino acid ABC transporter substrate-binding protein [K01999]
* JFN94_20175: branched-chain amino acid ABC transporter substrate-binding protein [K01999]
* JFN94_20605: ABC transporter substrate-binding protein [K01999]
* JFN94_23315: branched-chain amino acid ABC transporter substrate-binding protein [K01999]
* JFN94_23750: transporter substrate-binding domain-containing protein [K01999]
* JFN94_24465: branched-chain amino acid ABC transporter substrate-binding protein [K01999]
* JFN94_27875: branched-chain amino acid ABC transporter substrate-binding protein [K01999]
* JFN94_29135: branched-chain amino acid ABC transporter substrate-binding protein [K01999]
* choW (JFN94_29925): choline ABC transporter permease subunit [K02001]
* JFN94_29635: choline ABC transporter substrate-binding protein [K02002]
* modB (JFN94_22050): molybdate transport system permease protein [K02018]
* modA (JFN94_22055): molybdate transport system substrate-binding protein [K02020]
* pstB (JFN94_06350): phosphate transport system ATP-binding protein [K02036; EC 7.3.2.1]
* pstC (JFN94_06340): phosphate transport system permease protein [K02037]
* pstA (JFN94_06345): phosphate transport system permease protein [K02038]
* pstS (JFN94_06335): phosphate transport system substrate-binding protein [K02040]
* cysT (JFN94_08135): sulfate/thiosulfate transport system permease protein [K02046]
* cysW (JFN94_08140): sulfate/thiosulfate transport system permease protein [K02047]
* JFN94_15085: sulfate ABC transporter substrate-binding protein [K02048]
* JFN94_14865: ABC transporter permease [K02066]
* JFN94_05115: methionine ABC transporter ATP-binding protein [K02071]
* ugpB (JFN94_01605): sn-glycerol 3-phosphate transport system substrate-binding protein [K05813]
* ugpA (JFN94_01610): sn-glycerol 3-phosphate transport system permease protein [K05814]
* ugpE (JFN94_01615): sn-glycerol 3-phosphate transport system permease protein [K05815]
* JFN94_29730: ABC transporter substrate-binding protein [K05845]
* JFN94_22770: cyclic peptide export ABC transporter [K06160]
* lptB (JFN94_14320): lipopolysaccharide export system ATP-binding protein [K06861; EC 7.5.2.5]
* lptF (JFN94_12700): lipopolysaccharide export system permease protein [K07091]
* nodI (JFN94_08105): lipooligosaccharide transport system ATP-binding protein [K09695]
* lolD (JFN94_10745): lipoprotein-releasing system ATP-binding protein [K09810; EC 7.6.2.-]
* gltK (JFN94_03080): glutamate/aspartate transport system permease protein [K10002]
* JFN94_28410: amino acid ABC transporter permease [K10009]
* JFN94_21245: ABC transporter substrate-binding protein [K10013]
* JFN94_05720: ABC transporter permease [K10015]
* JFN94_21250: ABC transporter permease [K10016]
* ugpC (JFN94_13295): sn-glycerol-3-phosphate ABC transporter ATP-binding protein UgpC [K10111; EC 7.5.2.-]
* JFN94_28610: ATP-binding cassette domain-containing protein [K10111; EC 7.5.2.-]
* ugpC (JFN94_04625): multiple sugar transport system ATP-binding protein [K10112; EC 7.5.2.-]
* JFN94_07835: ABC transporter substrate-binding protein [K10439]
* araH (JFN94_02835): L-arabinose transport system permease protein [K10538]
* araH (JFN94_18000): L-arabinose transport system permease protein [K10538]
* araG (JFN94_02830): L-arabinose transport system ATP-binding protein [K10539; EC 7.5.2.12]
* araG (JFN94_18005): L-arabinose transport system ATP-binding protein [K10539; EC 7.5.2.12]
* JFN94_17740: ATP-binding cassette domain-containing protein [K10823]
* JFN94_08860: ABC transporter permease subunit [K11074]
* JFN94_15320: ABC transporter permease subunit [K11074]
* JFN94_15315: ABC transporter permease subunit [K11075]
* potA (JFN94_08870): putrescine transport system ATP-binding protein [K11076; EC 7.6.2.16]
* potA (JFN94_15310): putrescine transport system ATP-binding protein [K11076; EC 7.6.2.16]
* potA (JFN94_19665): putrescine transport system ATP-binding protein [K11076; EC 7.6.2.16]
* phnS (JFN94_16855): 2-aminoethylphosphonate transport system substrate-binding protein [K11081]
* phnV (JFN94_16840): 2-aminoethylphosphonate transport system permease protein [K11082]
* phnT (JFN94_16850): 2-aminoethylphosphonate transport system ATP-binding protein [K11084]
* msbA (JFN94_11855): ATP-binding cassette, subfamily B, bacterial MsbA [K11085; EC 7.5.2.6]
* lptG (JFN94_12705): lipopolysaccharide export system permease protein [K11720]
* urtA (JFN94_04375): urea transport system substrate-binding protein [K11959]
* urtB (JFN94_04370): urea transport system permease protein [K11960]
* urtC (JFN94_04365): urea transport system permease protein [K11961]
* urtD (JFN94_04360): urea transport system ATP-binding protein [K11962]
* urtE (JFN94_04355): urea transport system ATP-binding protein [K11963]
* JFN94_15555: ABC transporter substrate-binding protein [K12368]
* JFN94_15540: ABC transporter ATP-binding protein [K12371]
* gsiB (JFN94_23645): glutathione transport system substrate-binding protein [K13889]
* gsiC (JFN94_23650): glutathione transport system permease protein [K13890]
* gsiD (JFN94_23655): glutathione transport system permease protein [K13891]
* tauA (JFN94_14795): taurine transport system substrate-binding protein [K15551]
* JFN94_22835: sulfonate ABC transporter substrate-binding protein [K15553]
* JFN94_17760: peptide ABC transporter substrate-binding protein [K15580]
* JFN94_17755: ABC transporter permease subunit [K15581]
* JFN94_17750: ABC transporter permease subunit [K15582]
* JFN94_17745: ABC transporter ATP-binding protein [K15583]
* JFN94_23250: ABC transporter ATP-binding protein [K16014]
* fhuB (JFN94_08305): ferric hydroxamate transport system permease protein [K23228]
* fhuB (JFN94_22765): ferric hydroxamate transport system permease protein [K23228]
